Organism: Burkholderia territorii. Proteins placed by automatic annotation (unreviewed entries).

Member: preQ1 synthase (EC 1.7.1.13). Genes: queF (WT27_00835, A0A107JR92)
  7-aminomethyl-7-carbaguanine + 2 NADP(+) = 7-cyano-7-carbaguanine + 2 NADPH + 3 H(+) [RHEA:13409]
Member: tRNA-guanosine(34) preQ1 transglycosylase (EC 2.4.2.29). Genes: tgt (WT27_16185, A0A102G088)
  7-aminomethyl-7-carbaguanine + guanosine(34) in tRNA = 7-aminomethyl-7-carbaguanosine(34) in tRNA + guanine [RHEA:24104]
Member: S-adenosylmethionine:tRNA ribosyltransferase-isomerase (EC 2.4.99.17). Genes: queA (WT27_16190, A0A125A8M5)
  7-aminomethyl-7-carbaguanosine(34) in tRNA + S-adenosyl-L-methionine = epoxyqueuosine(34) in tRNA + adenine + L-methionine + 2 H(+) [RHEA:32155]
Member: epoxyqueuosine reductase (EC 1.17.99.6). Genes: queG (WT27_24680, A0A106E3G0)
  epoxyqueuosine(34) in tRNA + AH2 = queuosine(34) in tRNA + A + H2O [RHEA:32159]

Pathway: tRNA-queuosine biosynthesis (trna modification) in Burkholderia territorii.
